A KEGG organism pathway
Organism: Azospirillum thiophilum (Prokaryotes > Bacteria > Alphaproteobacteria > Azospirillum)
Genes are placed on KEGG's reference pathway by orthology. The organism may not use every step.

## Reaction sequence 1
(1) Acetyl-[acyl-carrier protein] + Malonyl-[acyl-carrier protein] => Acetoacetyl-[acp]. Acetyl-[acyl-carrier protein] + Malonyl-[acyl-carrier protein] <=> Acetoacetyl-[acp] + CO2 + Acyl-carrier protein (R04355, EC 2.3.1.179, 2.3.1.41). Catalysed by 3-oxoacyl-[acyl-carrier-protein] synthase I: AL072_18370; 3-oxoacyl-[acyl-carrier-protein] synthase II: AL072_04860, AL072_11410, AL072_18385.
(2) Acetoacetyl-[acp] <=> (3R)-3-Hydroxybutanoyl-[acyl-carrier protein]. (3R)-3-Hydroxybutanoyl-[acyl-carrier protein] + NADP+ <=> Acetoacetyl-[acp] + NADPH + H+ (R04533, EC 1.1.1.100). Catalysed by 3-oxoacyl-[acyl-carrier protein] reductase: AL072_11400, AL072_13165, AL072_15625, fabG (AL072_18380), AL072_18905, AL072_19635, fabG (AL072_22105), fabG (AL072_25065), AL072_25990, AL072_30340.
(3) (3R)-3-Hydroxybutanoyl-[acyl-carrier protein] <=> But-2-enoyl-[acyl-carrier protein]. (3R)-3-Hydroxybutanoyl-[acyl-carrier protein] <=> But-2-enoyl-[acyl-carrier protein] + H2O (R04428, EC 4.2.1.59). Catalysed by 3-hydroxyacyl-[acyl-carrier-protein] dehydratase: AL072_12650.
(4) But-2-enoyl-[acyl-carrier protein] <=> Butyryl-[acp]. Butyryl-[acp] + NAD+ <=> But-2-enoyl-[acyl-carrier protein] + NADH + H+ (R04429, EC 1.3.1.9). Catalysed by enoyl-[acyl-carrier protein] reductase I: AL072_08020, AL072_09205; enoyl-[acyl-carrier protein] reductase II: AL072_03665. Alternatively: Butyryl-[acp] + NADP+ <=> But-2-enoyl-[acyl-carrier protein] + NADPH + H+ (R04430, EC 1.3.1.10). Catalysed by enoyl-[acyl-carrier protein] reductase I: AL072_08020, AL072_09205.
(5) Butyryl-[acp] + Malonyl-[acyl-carrier protein] => 3-Oxohexanoyl-[acp]. Butyryl-[acp] + Malonyl-[acyl-carrier protein] <=> 3-Oxohexanoyl-[acp] + CO2 + Acyl-carrier protein (R04952, EC 2.3.1.179, 2.3.1.41). Catalysed by 3-oxoacyl-[acyl-carrier-protein] synthase I: AL072_18370; 3-oxoacyl-[acyl-carrier-protein] synthase II: AL072_04860, AL072_11410, AL072_18385.
(6) 3-Oxohexanoyl-[acp] <=> (3R)-3-Hydroxyhexanoyl-[acyl-carrier protein]. (3R)-3-Hydroxyhexanoyl-[acyl-carrier protein] + NADP+ <=> 3-Oxohexanoyl-[acp] + NADPH + H+ (R04953, EC 1.1.1.100). Catalysed by 3-oxoacyl-[acyl-carrier protein] reductase: AL072_11400, AL072_13165, AL072_15625, fabG, AL072_18905, AL072_19635, AL072_25990, AL072_30340.
(7) (3R)-3-Hydroxyhexanoyl-[acyl-carrier protein] <=> trans-Hex-2-enoyl-[acp]. (3R)-3-Hydroxyhexanoyl-[acyl-carrier protein] <=> trans-Hex-2-enoyl-[acp] + H2O (R04954, EC 4.2.1.59). Catalysed by 3-hydroxyacyl-[acyl-carrier-protein] dehydratase: AL072_12650.
(8) trans-Hex-2-enoyl-[acp] <=> Hexanoyl-[acp]. Hexanoyl-[acp] + NAD+ <=> trans-Hex-2-enoyl-[acp] + NADH + H+ (R04955, EC 1.3.1.9). Catalysed by enoyl-[acyl-carrier protein] reductase I: AL072_08020, AL072_09205; enoyl-[acyl-carrier protein] reductase II: AL072_03665. Alternatively: Hexanoyl-[acp] + NADP+ <=> trans-Hex-2-enoyl-[acp] + NADPH + H+ (R04956, EC 1.3.1.10). Catalysed by enoyl-[acyl-carrier protein] reductase I: AL072_08020, AL072_09205.
(9) Hexanoyl-[acp] + Malonyl-[acyl-carrier protein] => 3-Oxooctanoyl-[acp]. Hexanoyl-[acp] + Malonyl-[acyl-carrier protein] <=> 3-Oxooctanoyl-[acp] + CO2 + Acyl-carrier protein (R04957, EC 2.3.1.179, 2.3.1.41). Catalysed by 3-oxoacyl-[acyl-carrier-protein] synthase I: AL072_18370; 3-oxoacyl-[acyl-carrier-protein] synthase II: AL072_04860, AL072_11410, AL072_18385.
(10) 3-Oxooctanoyl-[acp] <=> (3R)-3-Hydroxyoctanoyl-[acyl-carrier protein]. (3R)-3-Hydroxyoctanoyl-[acyl-carrier protein] + NADP+ <=> 3-Oxooctanoyl-[acp] + NADPH + H+ (R04536, EC 1.1.1.100). Catalysed by 3-oxoacyl-[acyl-carrier protein] reductase: AL072_11400, AL072_13165, AL072_15625, fabG, AL072_18905, AL072_19635, AL072_25990, AL072_30340.
(11) (3R)-3-Hydroxyoctanoyl-[acyl-carrier protein] <=> trans-Oct-2-enoyl-[acp]. (3R)-3-Hydroxyoctanoyl-[acyl-carrier protein] <=> trans-Oct-2-enoyl-[acp] + H2O (R04537, EC 4.2.1.59). Catalysed by 3-hydroxyacyl-[acyl-carrier-protein] dehydratase: AL072_12650.
(12) trans-Oct-2-enoyl-[acp] <=> Octanoyl-[acp]. Octanoyl-[acp] + NAD+ <=> trans-Oct-2-enoyl-[acp] + NADH + H+ (R04958, EC 1.3.1.9). Catalysed by enoyl-[acyl-carrier protein] reductase I: AL072_08020, AL072_09205; enoyl-[acyl-carrier protein] reductase II: AL072_03665. Alternatively: Octanoyl-[acp] + NADP+ <=> trans-Oct-2-enoyl-[acp] + NADPH + H+ (R04959, EC 1.3.1.10). Catalysed by enoyl-[acyl-carrier protein] reductase I: AL072_08020, AL072_09205.
(13) Octanoyl-[acp] + Malonyl-[acyl-carrier protein] => 3-Oxodecanoyl-[acp]. Octanoyl-[acp] + Malonyl-[acyl-carrier protein] <=> 3-Oxodecanoyl-[acp] + CO2 + Acyl-carrier protein (R04960, EC 2.3.1.179, 2.3.1.41). Catalysed by 3-oxoacyl-[acyl-carrier-protein] synthase I: AL072_18370; 3-oxoacyl-[acyl-carrier-protein] synthase II: AL072_04860, AL072_11410, AL072_18385.
(14) 3-Oxodecanoyl-[acp] <=> (3R)-3-Hydroxydecanoyl-[acyl-carrier protein]. (3R)-3-Hydroxydecanoyl-[acyl-carrier protein] + NADP+ <=> 3-Oxodecanoyl-[acp] + NADPH (R04534, EC 1.1.1.100). Catalysed by 3-oxoacyl-[acyl-carrier protein] reductase: AL072_11400, AL072_13165, AL072_15625, fabG, AL072_18905, AL072_19635, AL072_25990, AL072_30340.
(15) (3R)-3-Hydroxydecanoyl-[acyl-carrier protein] <=> trans-Dec-2-enoyl-[acp]. (3R)-3-Hydroxydecanoyl-[acyl-carrier protein] <=> trans-Dec-2-enoyl-[acp] + H2O (R04535, EC 4.2.1.59). Catalysed by 3-hydroxyacyl-[acyl-carrier-protein] dehydratase: AL072_12650.
(16) trans-Dec-2-enoyl-[acp] <=> Decanoyl-[acp]. Decanoyl-[acp] + NAD+ <=> trans-Dec-2-enoyl-[acp] + NADH + H+ (R04961, EC 1.3.1.9). Catalysed by enoyl-[acyl-carrier protein] reductase I: AL072_08020, AL072_09205; enoyl-[acyl-carrier protein] reductase II: AL072_03665. Alternatively: Decanoyl-[acp] + NADP+ <=> trans-Dec-2-enoyl-[acp] + NADPH + H+ (R04962, EC 1.3.1.10). Catalysed by enoyl-[acyl-carrier protein] reductase I: AL072_08020, AL072_09205.
(17) Decanoyl-[acp] + Malonyl-[acyl-carrier protein] => 3-Oxododecanoyl-[acp]. Decanoyl-[acp] + Malonyl-[acyl-carrier protein] <=> 3-Oxododecanoyl-[acp] + CO2 + Acyl-carrier protein (R04963, EC 2.3.1.179, 2.3.1.41). Catalysed by 3-oxoacyl-[acyl-carrier-protein] synthase I: AL072_18370; 3-oxoacyl-[acyl-carrier-protein] synthase II: AL072_04860, AL072_11410, AL072_18385.
(18) 3-Oxododecanoyl-[acp] <=> (3R)-3-Hydroxydodecanoyl-[acyl-carrier protein]. (3R)-3-Hydroxydodecanoyl-[acyl-carrier protein] + NADP+ <=> 3-Oxododecanoyl-[acp] + NADPH + H+ (R04964, EC 1.1.1.100). Catalysed by 3-oxoacyl-[acyl-carrier protein] reductase: AL072_11400, AL072_13165, AL072_15625, fabG, AL072_18905, AL072_19635, AL072_25990, AL072_30340.
(19) (3R)-3-Hydroxydodecanoyl-[acyl-carrier protein] <=> trans-Dodec-2-enoyl-[acp]. (3R)-3-Hydroxydodecanoyl-[acyl-carrier protein] <=> trans-Dodec-2-enoyl-[acp] + H2O (R04965, EC 4.2.1.59). Catalysed by 3-hydroxyacyl-[acyl-carrier-protein] dehydratase: AL072_12650.
(20) trans-Dodec-2-enoyl-[acp] <=> Dodecanoyl-[acyl-carrier protein]. Dodecanoyl-[acyl-carrier protein] + NAD+ <=> trans-Dodec-2-enoyl-[acp] + NADH + H+ (R04724, EC 1.3.1.9). Catalysed by enoyl-[acyl-carrier protein] reductase I: AL072_08020, AL072_09205; enoyl-[acyl-carrier protein] reductase II: AL072_03665. Alternatively: Dodecanoyl-[acyl-carrier protein] + NADP+ <=> trans-Dodec-2-enoyl-[acp] + NADPH + H+ (R04725, EC 1.3.1.10). Catalysed by enoyl-[acyl-carrier protein] reductase I: AL072_08020, AL072_09205.
(21) Dodecanoyl-[acyl-carrier protein] + Malonyl-[acyl-carrier protein] => 3-Oxotetradecanoyl-[acp]. Dodecanoyl-[acyl-carrier protein] + Malonyl-[acyl-carrier protein] <=> 3-Oxotetradecanoyl-[acp] + CO2 + Acyl-carrier protein (R04726, EC 2.3.1.179, 2.3.1.41). Catalysed by 3-oxoacyl-[acyl-carrier-protein] synthase I: AL072_18370; 3-oxoacyl-[acyl-carrier-protein] synthase II: AL072_04860, AL072_11410, AL072_18385.
(22) 3-Oxotetradecanoyl-[acp] <=> (3R)-3-Hydroxytetradecanoyl-[acyl-carrier protein]. (3R)-3-Hydroxytetradecanoyl-[acyl-carrier protein] + NADP+ <=> 3-Oxotetradecanoyl-[acp] + NADPH + H+ (R04566, EC 1.1.1.100). Catalysed by 3-oxoacyl-[acyl-carrier protein] reductase: AL072_11400, AL072_13165, AL072_15625, fabG, AL072_18905, AL072_19635, AL072_25990, AL072_30340.
(23) (3R)-3-Hydroxytetradecanoyl-[acyl-carrier protein] <=> trans-Tetradec-2-enoyl-[acp]. (3R)-3-Hydroxytetradecanoyl-[acyl-carrier protein] <=> trans-Tetradec-2-enoyl-[acp] + H2O (R04568, EC 4.2.1.59). Catalysed by 3-hydroxyacyl-[acyl-carrier-protein] dehydratase: AL072_12650.
(24) trans-Tetradec-2-enoyl-[acp] <=> Tetradecanoyl-[acp]. Tetradecanoyl-[acp] + NAD+ <=> trans-Tetradec-2-enoyl-[acp] + NADH + H+ (R04966, EC 1.3.1.9). Catalysed by enoyl-[acyl-carrier protein] reductase I: AL072_08020, AL072_09205; enoyl-[acyl-carrier protein] reductase II: AL072_03665. Alternatively: Tetradecanoyl-[acp] + NADP+ <=> trans-Tetradec-2-enoyl-[acp] + NADPH + H+ (R04967, EC 1.3.1.10). Catalysed by enoyl-[acyl-carrier protein] reductase I: AL072_08020, AL072_09205.
(25) Tetradecanoyl-[acp] + Malonyl-[acyl-carrier protein] => 3-Oxohexadecanoyl-[acp]. Tetradecanoyl-[acp] + Malonyl-[acyl-carrier protein] <=> 3-Oxohexadecanoyl-[acp] + CO2 + Acyl-carrier protein (R04968, EC 2.3.1.179, 2.3.1.41). Catalysed by 3-oxoacyl-[acyl-carrier-protein] synthase I: AL072_18370; 3-oxoacyl-[acyl-carrier-protein] synthase II: AL072_04860, AL072_11410, AL072_18385.
(26) 3-Oxohexadecanoyl-[acp] <=> (3R)-3-Hydroxypalmitoyl-[acyl-carrier protein]. (3R)-3-Hydroxypalmitoyl-[acyl-carrier protein] + NADP+ <=> 3-Oxohexadecanoyl-[acp] + NADPH + H+ (R04543, EC 1.1.1.100). Catalysed by 3-oxoacyl-[acyl-carrier protein] reductase: AL072_11400, AL072_13165, AL072_15625, fabG, AL072_18905, AL072_19635, AL072_25990, AL072_30340.
(27) (3R)-3-Hydroxypalmitoyl-[acyl-carrier protein] <=> trans-Hexadec-2-enoyl-[acp]. (3R)-3-Hydroxypalmitoyl-[acyl-carrier protein] <=> trans-Hexadec-2-enoyl-[acp] + H2O (R04544, EC 4.2.1.59). Catalysed by 3-hydroxyacyl-[acyl-carrier-protein] dehydratase: AL072_12650.
(28) trans-Hexadec-2-enoyl-[acp] <=> Hexadecanoyl-[acp]. Hexadecanoyl-[acp] + NAD+ <=> trans-Hexadec-2-enoyl-[acp] + NADH + H+ (R04969, EC 1.3.1.9). Catalysed by enoyl-[acyl-carrier protein] reductase I: AL072_08020, AL072_09205; enoyl-[acyl-carrier protein] reductase II: AL072_03665. Alternatively: Hexadecanoyl-[acp] + NADP+ <=> trans-Hexadec-2-enoyl-[acp] + NADPH + H+ (R04970, EC 1.3.1.10). Catalysed by enoyl-[acyl-carrier protein] reductase I: AL072_08020, AL072_09205.

## Reaction sequence 2 (genes listed for only part of it)
(1) Acetyl-CoA <=> Malonyl-CoA. ATP + Acetyl-CoA + HCO3- <=> ADP + Orthophosphate + Malonyl-CoA (R00742, EC 6.4.1.2). Catalysed by acetyl-CoA carboxylase, biotin carboxylase subunit: AL072_09900, AL072_22020, AL072_25835; acetyl-CoA carboxylase carboxyl transferase subunit alpha: AL072_05945; acetyl-CoA carboxylase carboxyl transferase subunit beta: AL072_04075; acetyl-CoA carboxylase biotin carboxyl carrier protein: AL072_09895, AL072_22025, AL072_25780, AL072_25820.
(2) Malonyl-CoA => Malonyl-[acyl-carrier protein]. Malonyl-CoA + Acyl-carrier protein <=> CoA + Malonyl-[acyl-carrier protein] (R01626, EC 2.3.1.39). Catalysed by [acyl-carrier-protein] S-malonyltransferase: AL072_11395, AL072_22835.
(3) From the substrate of step 1: Acetyl-CoA => Acetyl-[acyl-carrier protein]. Reaction R01624. No gene is listed for this step.
(4) Acetyl-[acyl-carrier protein] + Malonyl-[acyl-carrier protein] => Acetoacetyl-[acp]. Reaction R04355 (AL072_18370, AL072_04860, AL072_11410, AL072_18385), as in step 1 of reaction sequence 1.
* Alternative to steps 3-4: Acetyl-CoA + Malonyl-[acyl-carrier protein] => Acetoacetyl-[acp]. Acetyl-CoA + Malonyl-[acyl-carrier protein] <=> Acetoacetyl-[acp] + CoA + CO2 (R10707, EC 2.3.1.180). Catalysed by 3-oxoacyl-[acyl-carrier-protein] synthase III: AL072_09390, AL072_19640, AL072_32165.

## Further reactions
* Hexadecanoic acid => Palmitoyl-CoA. ATP + Hexadecanoic acid + CoA <=> AMP + Palmitoyl-CoA + Diphosphate (R01280, EC 6.2.1.3). Catalysed by long-chain-fatty-acid---CoA ligase: AL072_06225, AL072_13390, AL072_28245.
* Acyl-[acyl-carrier protein] + Malonyl-[acyl-carrier protein] => 3-Oxoacyl-[acyl-carrier protein]. Acyl-[acyl-carrier protein] + Malonyl-[acyl-carrier protein] <=> 3-Oxoacyl-[acyl-carrier protein] + CO2 + Acyl-carrier protein (R02768, EC 2.3.1.179, 2.3.1.41). Catalysed by 3-oxoacyl-[acyl-carrier-protein] synthase I: AL072_18370; 3-oxoacyl-[acyl-carrier-protein] synthase II: AL072_04860, AL072_11410, AL072_18385.
* 3-Oxoacyl-[acyl-carrier protein] <=> (3R)-3-Hydroxyacyl-[acyl-carrier protein]. (3R)-3-Hydroxyacyl-[acyl-carrier protein] + NADP+ <=> 3-Oxoacyl-[acyl-carrier protein] + NADPH + H+ (R02767, EC 1.1.1.100). Catalysed by 3-oxoacyl-[acyl-carrier protein] reductase: AL072_11400, AL072_13165, AL072_15625, fabG, AL072_18905, AL072_19635, AL072_25990, AL072_30340.
* (3R)-3-Hydroxyacyl-[acyl-carrier protein] <=> trans-2,3-Dehydroacyl-[acyl-carrier protein]. (3R)-3-Hydroxyacyl-[acyl-carrier protein] <=> trans-2,3-Dehydroacyl-[acyl-carrier protein] + H2O (R10208, EC 4.2.1.59). Catalysed by 3-hydroxyacyl-[acyl-carrier-protein] dehydratase: AL072_12650.
* trans-2,3-Dehydroacyl-[acyl-carrier protein] <=> Acyl-[acyl-carrier protein]. Acyl-[acyl-carrier protein] + NAD+ <=> trans-2,3-Dehydroacyl-[acyl-carrier protein] + NADH + H+ (R01403, EC 1.3.1.9). Catalysed by enoyl-[acyl-carrier protein] reductase I: AL072_08020, AL072_09205; enoyl-[acyl-carrier protein] reductase II: AL072_03665.
* trans-2,3-Dehydroacyl-[acyl-carrier protein] <=> Acyl-[acyl-carrier protein]. Acyl-[acyl-carrier protein] + NADP+ <=> trans-2,3-Dehydroacyl-[acyl-carrier protein] + NADPH + H+ (R01404, EC 1.3.1.10). Catalysed by enoyl-[acyl-carrier protein] reductase I: AL072_08020, AL072_09205.
* Hexadecanoyl-[acp] + Malonyl-[acyl-carrier protein] => 3-Oxostearoyl-[acp]. Hexadecanoyl-[acp] + Malonyl-[acyl-carrier protein] <=> 3-Oxostearoyl-[acp] + Acyl-carrier protein + CO2 (R07762, EC 2.3.1.179, 2.3.1.41). Catalysed by 3-oxoacyl-[acyl-carrier-protein] synthase I: AL072_18370; 3-oxoacyl-[acyl-carrier-protein] synthase II: AL072_04860, AL072_11410, AL072_18385.
* 3-Oxostearoyl-[acp] <=> (3R)-3-Hydroxyoctadecanoyl-[acyl-carrier protein]. 3-Oxostearoyl-[acp] + NADPH + H+ <=> (3R)-3-Hydroxyoctadecanoyl-[acyl-carrier protein] + NADP+ (R07763, EC 1.1.1.100). Catalysed by 3-oxoacyl-[acyl-carrier protein] reductase: AL072_11400, AL072_13165, AL072_15625, fabG, AL072_18905, AL072_19635, AL072_25990, AL072_30340.
* (3R)-3-Hydroxyoctadecanoyl-[acyl-carrier protein] <=> (2E)-Octadecenoyl-[acp]. (3R)-3-Hydroxyoctadecanoyl-[acyl-carrier protein] <=> (2E)-Octadecenoyl-[acp] + H2O (R07764, EC 2.3.1.-, 4.2.1.-). Catalysed by 3-hydroxyacyl-[acyl-carrier-protein] dehydratase: AL072_12650.
* (2E)-Octadecenoyl-[acp] <=> Octadecanoyl-[acyl-carrier protein]. (2E)-Octadecenoyl-[acp] + NADH + H+ <=> Octadecanoyl-[acyl-carrier protein] + NAD+ (R07765, EC 1.3.1.9). Catalysed by enoyl-[acyl-carrier protein] reductase I: AL072_08020, AL072_09205; enoyl-[acyl-carrier protein] reductase II: AL072_03665.
* Long-chain fatty acid => Long-chain acyl-CoA. ATP + Long-chain fatty acid + CoA <=> AMP + Diphosphate + Long-chain acyl-CoA (R00390, EC 6.2.1.3). Catalysed by long-chain-fatty-acid---CoA ligase: AL072_06225, AL072_13390, AL072_28245.

## Other genes on the map
* AL072_11405: acyl carrier protein [K02078]
* AL072_18325: acyl carrier protein [K02078]
* AL072_18330: acyl carrier protein [K02078]
* AL072_19615: hypothetical protein [K02078]
* AL072_22600: hypothetical protein [K02078]

## Compounds on the reference map, across all species
Acetyl-CoA; Malonyl-CoA; Palmitoyl-CoA; Acyl-[acyl-carrier protein]; Acyl-carrier protein; Hexadecanoic acid; Malonate; Long-chain fatty acid; 3-Oxoacyl-[acyl-carrier protein]; trans-2,3-Dehydroacyl-[acyl-carrier protein]; (9Z)-Octadecenoic acid; Oleoyl-[acyl-carrier protein]; Malonyl-[acyl-carrier protein]; (3R)-3-Hydroxyacyl-[acyl-carrier protein]; Octadecanoic acid; Decanoic acid; Dodecanoic acid; Long-chain acyl-CoA; Acetyl-[acyl-carrier protein]; Octadecanoyl-[acyl-carrier protein]; cis-Dec-3-enoyl-[acp]; But-2-enoyl-[acyl-carrier protein]; (3R)-3-Hydroxybutanoyl-[acyl-carrier protein]; (3R)-3-Hydroxydecanoyl-[acyl-carrier protein]; (3R)-3-Hydroxyoctanoyl-[acyl-carrier protein]; (3R)-3-Hydroxypalmitoyl-[acyl-carrier protein]; (3R)-3-Hydroxytetradecanoyl-[acyl-carrier protein]; Dodecanoyl-[acyl-carrier protein]; Acetoacetyl-[acp]; Butyryl-[acp]; 3-Oxohexanoyl-[acp]; (3R)-3-Hydroxyhexanoyl-[acyl-carrier protein]; trans-Hex-2-enoyl-[acp]; Hexanoyl-[acp]; 3-Oxooctanoyl-[acp]; trans-Oct-2-enoyl-[acp]; Octanoyl-[acp]; 3-Oxodecanoyl-[acp]; trans-Dec-2-enoyl-[acp]; Decanoyl-[acp]; 3-Oxododecanoyl-[acp]; (3R)-3-Hydroxydodecanoyl-[acyl-carrier protein]; trans-Dodec-2-enoyl-[acp]; 3-Oxotetradecanoyl-[acp]; trans-Tetradec-2-enoyl-[acp]; Tetradecanoyl-[acp]; 3-Oxohexadecanoyl-[acp]; trans-Hexadec-2-enoyl-[acp]; Hexadecanoyl-[acp]; Octanoic acid; Tetradecanoic acid; (9Z)-Hexadecenoic acid; 3-Oxostearoyl-[acp]; (3R)-3-Hydroxyoctadecanoyl-[acyl-carrier protein]; (2E)-Octadecenoyl-[acp]; Hexadecenoyl-[acyl-carrier protein]; Long-chain acyl-[acyl-carrier protein]; n-7 Unsaturated acyl-[acyl-carrier protein]

This pathway is Fatty acid biosynthesis - Azospirillum thiophilum.
KEGG pathway ati00061
Class: Metabolism > Lipid metabolism

## Modules complete in this genome
* beta-Oxidation, acyl-CoA synthesis (M00086)
* Fatty acid biosynthesis, initiation (M00082)
* Fatty acid biosynthesis, elongation (M00083)

## Related pathways
* Citrate cycle (TCA cycle); Fatty acid degradation; Mycolic acid biosynthesis; beta-Alanine metabolism; Glycerolipid metabolism; Glycerophospholipid metabolism; Pyruvate metabolism; Lipoic acid metabolism
